Fructose and mannose metabolism - Sulfurisphaera tokodaii
KEGG pathway sto00051
Organism: Sulfurisphaera tokodaii (Prokaryotes > Archaea > Thermoproteota > Sulfurisphaera)
Genes are placed on KEGG's reference pathway by orthology. The organism may not use every step.
Class: Metabolism > Carbohydrate metabolism

[Reactions]
  D-Mannose 1-phosphate => GDP-mannose. GTP + D-Mannose 1-phosphate <=> Diphosphate + GDP-mannose (R00885, EC 2.7.7.13). Catalysed by mannose-1-phosphate guanylyltransferase: STK_22840.
  D-Fructose 1,6-bisphosphate => D-Fructose 6-phosphate. D-Fructose 1,6-bisphosphate + H2O <=> D-Fructose 6-phosphate + Orthophosphate (R00762, EC 3.1.3.11). Catalysed by fructose 1,6-bisphosphate aldolase/phosphatase: fbp (STK_03180).
  D-Fructose 1,6-bisphosphate <=> D-Glyceraldehyde 3-phosphate. D-Fructose 1,6-bisphosphate <=> Glycerone phosphate + D-Glyceraldehyde 3-phosphate (R01068, EC 4.1.2.13). Catalysed by fructose 1,6-bisphosphate aldolase/phosphatase: fbp; fructose-bisphosphate aldolase, class I: fba (STK_23500).
  D-Glyceraldehyde 3-phosphate <=> Glycerone phosphate (R01015, EC 5.3.1.1). Catalysed by triosephosphate isomerase (TIM): tpiA (STK_20300).
  D-Fructose 1-phosphate <=> Glycerone phosphate + D-Glyceraldehyde (R02568, EC 4.1.2.13). Catalysed by fructose 1,6-bisphosphate aldolase/phosphatase: fbp; fructose-bisphosphate aldolase, class I: fba.
  D-Sorbitol <=> D-Fructose. D-Sorbitol + NAD+ <=> D-Fructose + NADH + H+ (R00875, EC 1.1.1.14). Catalysed by L-iditol 2-dehydrogenase: STK_23410.

[Modules complete in this genome]
  GDP-Man biosynthesis, Fru-6P => GDP-Man (M01000)
